# BnaA02g22560D targets (part 2 of 2)

Organism: Brassica napus
Source: PlantRegMap
Method: promoter motif matches that lie in conserved elements or pass the FunTFBS conservation filter

Targets with a functional binding site (FunTFBS), continued:
BnaC01g32030D, BnaC01g32120D, BnaC01g32850D, BnaC01g33100D, BnaC01g33510D, BnaC01g33860D, BnaC01g34030D, BnaC01g34040D, BnaC01g34160D, BnaC01g34230D, BnaC01g34280D, BnaC01g34830D, BnaC01g35370D, BnaC01g35380D, BnaC01g35600D, BnaC01g36000D, BnaC01g36610D, BnaC01g36910D, BnaC01g37190D, BnaC01g37670D, BnaC01g38400D, BnaC01g38640D, BnaC01g38980D, BnaC01g39210D, BnaC01g39570D,
BnaC01g39810D, BnaC01g40380D, BnaC01g40530D, BnaC01g41190D, BnaC01g41560D, BnaC01g41640D, BnaC01g44520D, BnaC02g00200D, BnaC02g00540D, BnaC02g00880D, BnaC02g01080D, BnaC02g01350D, BnaC02g02220D, BnaC02g03540D, BnaC02g04020D, BnaC02g04620D, BnaC02g05050D, BnaC02g05360D, BnaC02g05870D, BnaC02g06360D, BnaC02g06570D, BnaC02g06870D, BnaC02g06880D, BnaC02g08130D, BnaC02g08310D,
BnaC02g08480D, BnaC02g09040D, BnaC02g09230D, BnaC02g09460D, BnaC02g09630D, BnaC02g10810D, BnaC02g11540D, BnaC02g11900D, BnaC02g12070D, BnaC02g12850D, BnaC02g12860D, BnaC02g12910D, BnaC02g13000D, BnaC02g13910D, BnaC02g14110D, BnaC02g14320D, BnaC02g15020D, BnaC02g15840D, BnaC02g15920D, BnaC02g16130D, BnaC02g16270D, BnaC02g16720D, BnaC02g18650D, BnaC02g19940D, BnaC02g20040D,
BnaC02g21870D, BnaC02g22690D, BnaC02g22980D, BnaC02g23260D, BnaC02g23600D, BnaC02g24870D, BnaC02g25100D, BnaC02g25300D, BnaC02g28530D, BnaC02g29040D, BnaC02g32870D, BnaC02g33290D, BnaC02g33880D, BnaC02g34430D, BnaC02g35620D, BnaC02g36570D, BnaC02g36660D, BnaC02g37680D, BnaC02g37900D, BnaC02g38170D, BnaC02g39330D, BnaC02g39400D, BnaC02g39470D, BnaC02g39760D, BnaC02g41280D,
BnaC02g41820D, BnaC02g42900D, BnaC02g43740D, BnaC02g43770D, BnaC02g45140D, BnaC02g45720D, BnaC02g46100D, BnaC02g46320D, BNAC02G46580D, BnaC02g46770D, BnaC02g47770D, BnaC02g47870D, BnaC02g48060D, BnaC02g48070D, BnaC02g48820D, BnaC03g00710D, BnaC03g01630D, BnaC03g01650D, BnaC03g01880D, BnaC03g02230D, BnaC03g02360D, BnaC03g02370D, BnaC03g02510D, BnaC03g02880D, BnaC03g02970D,
BnaC03g03320D, BnaC03g03630D, BnaC03g04060D, BnaC03g04120D, BnaC03g04400D, BnaC03g04490D, BnaC03g04500D, BnaC03g04920D, BnaC03g05660D, BnaC03g05770D, BnaC03g05830D, BnaC03g06360D, BnaC03g06370D, BnaC03g06450D, BnaC03g06840D, BnaC03g08590D, BnaC03g08900D, BnaC03g08910D, BnaC03g08960D, BnaC03g08970D, BnaC03g09030D, BnaC03g09060D, BnaC03g09070D, BnaC03g09090D, BnaC03g09520D,
BnaC03g09780D, BnaC03g10810D, BnaC03g10960D, BnaC03g10980D, BnaC03g12090D, BnaC03g13020D, BnaC03g13860D, BnaC03g14550D, BnaC03g14670D, BnaC03g15030D, BnaC03g15050D, BnaC03g17310D, BnaC03g18700D, BnaC03g18970D, BnaC03g19510D, BnaC03g19810D, BnaC03g19870D, BnaC03g19960D, BnaC03g20320D, BnaC03g21390D, BnaC03g22360D, BnaC03g22380D, BnaC03g22870D, BnaC03g23010D, BnaC03g23020D,
BnaC03g23520D, BnaC03g23560D, BnaC03g24060D, BnaC03g24600D, BnaC03g24920D, BnaC03g25730D, BnaC03g26870D, BnaC03g26910D, BnaC03g27090D, BnaC03g28490D, BnaC03g28810D, BnaC03g28900D, BnaC03g30610D, BNAC03G31450D, BnaC03g32050D, BnaC03g33120D, BnaC03g33670D, BnaC03g33790D, BnaC03g33800D, BnaC03g34520D, BnaC03g35340D, BNAC03G35350D, BnaC03g36360D, BnaC03g36510D, BnaC03g36730D,
BnaC03g37860D, BnaC03g38350D, BnaC03g38600D, BnaC03g38840D, BnaC03g39030D, BnaC03g39140D, BnaC03g39470D, BnaC03g39550D, BnaC03g40470D, BnaC03g40500D, BnaC03g40780D, BnaC03g40930D, BnaC03g41750D, BnaC03g42820D, BnaC03g43320D, BnaC03g43670D, BnaC03g43680D, BnaC03g44680D, BnaC03g45350D, BnaC03g48450D, BnaC03g48520D, BnaC03g48560D, BnaC03g48580D, BnaC03g48680D, BnaC03g48690D,
BnaC03g48700D, BnaC03g48950D, BnaC03g49090D, BnaC03g49180D, BnaC03g49580D, BnaC03g49590D, BNAC03G49810D, BnaC03g49850D, BnaC03g50300D, BnaC03g50310D, BnaC03g50810D, BnaC03g50900D, BnaC03g51120D, BnaC03g51430D, BnaC03g51740D, BnaC03g52260D, BnaC03g52750D, BnaC03g53090D, BnaC03g53280D, BnaC03g54690D, BnaC03g55680D, BnaC03g56080D, BnaC03g56640D, BnaC03g57070D, BnaC03g57320D,
BnaC03g57440D, BnaC03g57460D, BnaC03g57660D, BnaC03g58090D, BnaC03g59010D, BnaC03g62600D, BnaC03g63210D, BnaC03g63770D, BnaC03g63800D, BnaC03g65270D, BnaC03g65810D, BnaC03g66000D, BnaC03g66050D, BnaC03g67450D, BnaC03g67460D, BnaC03g67740D, BnaC03g67920D, BnaC03g68530D, BnaC03g70180D, BnaC03g70850D, BnaC03g70860D, BnaC03g71060D, BnaC03g71360D, BnaC03g71970D, BnaC03g72110D,
BnaC03g73230D, BnaC03g73840D, BnaC03g76100D, BnaC03g76890D, BnaC03g77030D, BnaC03g77220D, BnaC03g77820D, BnaC04g00530D, BnaC04g00790D, BnaC04g00810D, BnaC04g00890D, BnaC04g00920D, BnaC04g00930D, BnaC04g01280D, BnaC04g01880D, BnaC04g01890D, BnaC04g02220D, BnaC04g02250D, BnaC04g03360D, BnaC04g03580D, BnaC04g04200D, BnaC04g04830D, BnaC04g05210D, BnaC04g06210D, BnaC04g06780D,
BnaC04g07100D, BnaC04g07920D, BnaC04g08330D, BnaC04g09150D, BnaC04g09260D, BnaC04g09670D, BnaC04g10240D, BnaC04g11540D, BnaC04g11760D, BNAC04G11890D, BnaC04g12810D, BnaC04g13850D, BnaC04g15420D, BnaC04g16340D, BnaC04g16810D, BnaC04g17070D, BnaC04g17410D, BnaC04g17710D, BnaC04g20090D, BnaC04g21190D, BnaC04g22620D, BnaC04g22690D, BnaC04g23500D, BnaC04g23940D, BNAC04G24950D,
BnaC04g24960D, BnaC04g26540D, BnaC04g27740D, BnaC04g27750D, BnaC04g27910D, BnaC04g27970D, BnaC04g28120D, BnaC04g28130D, BnaC04g28400D, BnaC04g29180D, BnaC04g29650D, BnaC04g30380D, BnaC04g31470D, BnaC04g32150D, BnaC04g32300D, BnaC04g32810D, BnaC04g32980D, BnaC04g33280D, BnaC04g33290D, BnaC04g33340D, BnaC04g33750D, BnaC04g33990D, BnaC04g35070D, BnaC04g35630D, BnaC04g35800D,
BnaC04g35810D, BnaC04g37060D, BnaC04g38030D, BnaC04g38240D, BnaC04g38250D, BnaC04g39660D, BnaC04g40610D, BnaC04g40750D, BnaC04g40960D, BnaC04g41110D, BnaC04g41960D, BnaC04g41970D, BnaC04g42010D, BnaC04g42020D, BnaC04g42760D, BnaC04g44920D, BnaC04g46440D, BnaC04g46500D, BnaC04g47520D, BnaC04g47540D, BnaC04g47590D, BnaC04g47870D, BNAC04G48210D, BNAC04G48220D, BnaC04g48410D,
BnaC04g49210D, BnaC04g49330D, BnaC04g49930D, BnaC04g50030D, BnaC04g50520D, BnaC04g50530D, BnaC04g50760D, BnaC04g50940D, BnaC04g51110D, BnaC04g51690D, BnaC04g51910D, BnaC04g51960D, BnaC04g51970D, BnaC04g52760D, BnaC04g53310D, BnaC04g53350D, BnaC04g53910D, BnaC04g55460D, BnaC04g55770D, BnaC04g55980D, BnaC05g00680D, BnaC05g01490D, BnaC05g01520D, BnaC05g01920D, BnaC05g02310D,
BnaC05g02470D, BnaC05g02480D, BnaC05g02950D, BnaC05g03470D, BNAC05G04270D, BNAC05G04450D, BnaC05g04730D, BnaC05g06360D, BnaC05g07990D, BNAC05G08500D, BnaC05g08690D, BnaC05g09060D, BnaC05g09350D, BnaC05g09480D, BnaC05g09650D, BnaC05g09750D, BnaC05g10020D, BnaC05g10140D, BnaC05g10280D, BnaC05g10530D, BnaC05g10540D, BnaC05g10710D, BnaC05g12070D, BnaC05g12320D, BnaC05g13470D,
BnaC05g14260D, BnaC05g14480D, BnaC05g14500D, BnaC05g14750D, BnaC05g14850D, BnaC05g15530D, BnaC05g15690D, BnaC05g16010D, BnaC05g16290D, BnaC05g16610D, BnaC05g16890D, BNAC05G16910D, BnaC05g18680D, BnaC05g19390D, BnaC05g19680D, BnaC05g19740D, BnaC05g20040D, BnaC05g21920D, BnaC05g22310D, BnaC05g23820D, BnaC05g25420D, BnaC05g26490D, BnaC05g28780D, BnaC05g29220D, BnaC05g29230D,
BnaC05g29330D, BnaC05g29940D, BnaC05g30030D, BnaC05g30450D, BnaC05g30500D, BNAC05G30800D, BnaC05g31190D, BnaC05g31260D, BnaC05g31440D, BnaC05g33800D, BnaC05g33830D, BnaC05g34270D, BnaC05g34370D, BnaC05g34380D, BnaC05g34570D, BnaC05g35900D, BnaC05g37640D, BnaC05g39180D, BnaC05g39940D, BnaC05g40710D, BnaC05g40720D, BnaC05g41390D, BnaC05g41930D, BnaC05g42350D, BnaC05g42360D,
BnaC05g43030D, BnaC05g43240D, BnaC05g43300D, BnaC05g43310D, BnaC05g43320D, BnaC05g44210D, BnaC05g44400D, BnaC05g44430D, BnaC05g44440D, BnaC05g44610D, BnaC05g44850D, BnaC05g45050D, BnaC05g45670D, BnaC05g45680D, BNAC05G45890D, BnaC05g46550D, BnaC05g46830D, BnaC05g47210D, BnaC05g48920D, BnaC05g48930D, BnaC05g49020D, BnaC05g49030D, BnaC05g49480D, BnaC05g50130D, BnaC05g51190D,
BnaC05g51210D, BnaC05g51820D, BnaC05g52050D, BnaC06g01150D, BnaC06g01530D, BnaC06g01650D, BnaC06g02480D, BnaC06g04040D, BnaC06g04470D, BnaC06g04600D, BnaC06g04920D, BnaC06g05410D, BnaC06g05480D, BnaC06g06410D, BNAC06G06560D, BnaC06g06640D, BNAC06G06900D, BnaC06g07550D, BnaC06g07890D, BnaC06g08400D, BnaC06g08850D, BnaC06g08900D, BnaC06g08920D, BnaC06g09830D, BnaC06g10170D,
BnaC06g10300D, BnaC06g10690D, BnaC06g11070D, BnaC06g11150D, BnaC06g11570D, BnaC06g11880D, BnaC06g13710D, BnaC06g14230D, BnaC06g14600D, BnaC06g14830D, BnaC06g14840D, BnaC06g15340D, BnaC06g15480D, BnaC06g16310D, BnaC06g16320D, BnaC06g16590D, BnaC06g16650D, BnaC06g16710D, BnaC06g16720D, BnaC06g17310D, BnaC06g17670D, BnaC06g17730D, BnaC06g17770D, BnaC06g18210D, BnaC06g18220D,
BnaC06g18410D, BnaC06g18800D, BNAC06G18900D, BnaC06g18910D, BnaC06g19990D, BnaC06g20080D, BnaC06g20150D, BnaC06g20910D, BnaC06g21540D, BnaC06g21980D, BnaC06g22470D, BnaC06g23080D, BnaC06g23360D, BnaC06g23380D, BnaC06g23550D, BnaC06g24220D, BnaC06g25340D, BnaC06g25500D, BnaC06g26360D, BnaC06g26800D, BnaC06g27360D, BnaC06g27690D, BnaC06g27950D, BnaC06g28400D, BnaC06g28910D,
BnaC06g29220D, BnaC06g29780D, BnaC06g29790D, BnaC06g29980D, BnaC06g31060D, BnaC06g32420D, BnaC06g33600D, BNAC06G33620D, BnaC06g34220D, BnaC06g34640D, BnaC06g34750D, BnaC06g36030D, BnaC06g36870D, BnaC06g36950D, BnaC06g37980D, BnaC06g39750D, BnaC06g40150D, BnaC06g40210D, BnaC06g40420D, BnaC06g40650D, BnaC06g41080D, BnaC06g42380D, BnaC06g42950D, BnaC06g43110D, BnaC07g00340D,
BnaC07g00400D, BnaC07g00830D, BnaC07g00890D, BnaC07g00900D, BnaC07g01310D, BnaC07g02340D, BnaC07g03140D, BnaC07g03360D, BnaC07g03370D, BnaC07g03460D, BnaC07g03610D, BnaC07g03710D, BnaC07g04030D, BnaC07g05020D, BnaC07g05700D, BnaC07g05780D, BnaC07g05790D, BnaC07g06500D, BnaC07g06700D, BnaC07g06990D, BnaC07g07430D, BnaC07g07620D, BnaC07g08340D, BnaC07g08600D, BNAC07G08710D,
BnaC07g09900D, BnaC07g11440D, BnaC07g11450D, BnaC07g11800D, BNAC07G12430D, BnaC07g13720D, BnaC07g14700D, BnaC07g14910D, BnaC07g15130D, BnaC07g15460D, BnaC07g15690D, BnaC07g16160D, BnaC07g16400D, BnaC07g16790D, BnaC07g17640D, BnaC07g18660D, BnaC07g18970D, BnaC07g19120D, BnaC07g20180D, BnaC07g20640D, BnaC07g22490D, BnaC07g22850D, BnaC07g23560D, BnaC07g23570D, BnaC07g23740D,
BnaC07g24220D, BnaC07g25050D, BnaC07g25200D, BnaC07g26120D, BnaC07g26200D, BnaC07g26710D, BnaC07g26780D, BnaC07g26850D, BnaC07g27850D, BnaC07g27860D, BnaC07g29000D, BnaC07g29080D, BnaC07g29250D, BnaC07g30730D, BnaC07g30790D, BnaC07g31280D, BnaC07g31680D, BnaC07g31690D, BnaC07g31840D, BnaC07g32000D, BnaC07g32060D, BnaC07g32160D, BnaC07g32370D, BnaC07g32770D, BnaC07g32850D,
BnaC07g32970D, BnaC07g32980D, BnaC07g34050D, BnaC07g34060D, BnaC07g34090D, BnaC07g34100D, BnaC07g35020D, BnaC07g35450D, BnaC07g35920D, BnaC07g36450D, BnaC07g36490D, BnaC07g37530D, BnaC07g39160D, BnaC07g39170D, BnaC07g39630D, BnaC07g39980D, BnaC07g40180D, BnaC07g41750D, BnaC07g43050D, BnaC07g43660D, BnaC07g44210D, BnaC07g44340D, BnaC07g44660D, BnaC07g44840D, BnaC07g45620D,
BnaC07g46250D, BnaC07g46280D, BnaC07g46790D, BnaC07g47320D, BnaC07g48450D, BnaC07g48790D, BnaC07g49100D, BnaC07g49570D, BnaC07g49780D, BnaC07g51240D, BnaC07g51350D, BnaC08g00090D, BnaC08g00360D, BnaC08g00520D, BnaC08g00780D, BnaC08g01090D, BnaC08g01430D, BnaC08g01660D, BnaC08g01930D, BnaC08g01940D, BnaC08g02690D, BnaC08g03390D, BnaC08g06700D, BnaC08g07570D, BnaC08g07710D,
BnaC08g07950D, BnaC08g08840D, BnaC08g09480D, BnaC08g09910D, BnaC08g09970D, BnaC08g10480D, BnaC08g10850D, BnaC08g11480D, BnaC08g12820D, BnaC08g14680D, BnaC08g14810D, BnaC08g15190D, BnaC08g15580D, BnaC08g16430D, BnaC08g16820D, BnaC08g17020D, BnaC08g17030D, BnaC08g17330D, BnaC08g17600D, BnaC08g18230D, BnaC08g19110D, BnaC08g19130D, BnaC08g19200D, BnaC08g19590D, BnaC08g19720D,
BnaC08g19850D, BnaC08g21090D, BnaC08g21390D, BnaC08g22010D, BnaC08g23750D, BnaC08g24170D, BnaC08g24610D, BnaC08g24710D, BnaC08g24870D, BnaC08g25390D, BnaC08g25410D, BnaC08g25660D, BnaC08g25930D, BnaC08g26240D, BnaC08g26670D, BnaC08g26870D, BnaC08g27000D, BnaC08g27460D, BnaC08g28560D, BnaC08g28880D, BnaC08g29470D, BnaC08g30200D, BnaC08g31060D, BnaC08g31350D, BnaC08g31420D,
BnaC08g32080D, BnaC08g32490D, BnaC08g32500D, BnaC08g33410D, BnaC08g34760D, BnaC08g36110D, BNAC08G36430D, BnaC08g36470D, BnaC08g37070D, BnaC08g37490D, BnaC08g37680D, BnaC08g37830D, BnaC08g37970D, BnaC08g38900D, BnaC08g38960D, BnaC08g39140D, BnaC08g39670D, BnaC08g39970D, BNAC08G40100D, BnaC08g40110D, BnaC08g40200D, BnaC08g42320D, BnaC08g43040D, BnaC08g43110D, BnaC08g43120D,
BnaC08g43250D, BnaC08g43470D, BnaC08g43930D, BnaC08g44720D, BnaC08g45540D, BnaC08g45690D, BNAC08G45960D, BnaC08g45990D, BnaC08g46060D, BnaC08g46920D, BnaC08g47900D, BnaC08g49230D, BnaC08g49240D, BnaC08g49270D, BnaC09g00220D, BnaC09g00720D, BnaC09g01800D, BnaC09g02920D, BnaC09g04010D, BnaC09g04390D, BnaC09g04740D, BnaC09g04830D, BnaC09g05230D, BnaC09g05280D, BnaC09g05350D,
BnaC09g05360D, BnaC09g06320D, BnaC09g06900D, BnaC09g07250D, BnaC09g07480D, BnaC09g07870D, BnaC09g09330D, BnaC09g09730D, BnaC09g09790D, BnaC09g09880D, BnaC09g11400D, BnaC09g18090D, BnaC09g18720D, BnaC09g18800D, BnaC09g19270D, BnaC09g19590D, BnaC09g19680D, BnaC09g19690D, BnaC09g20360D, BnaC09g21610D, BnaC09g22110D, BnaC09g22860D, BnaC09g23370D, BnaC09g23790D, BnaC09g24090D,
BnaC09g25320D, BnaC09g26760D, BnaC09g27710D, BnaC09g28560D, BnaC09g29420D, BnaC09g30490D, BnaC09g31740D, BnaC09g32930D, BnaC09g33220D, BnaC09g33230D, BnaC09g33560D, BnaC09g33570D, BnaC09g33690D, BNAC09G33700D, BnaC09g34770D, BnaC09g34840D, BnaC09g35680D, BnaC09g35750D, BnaC09g36620D, BNAC09G36810D, BNAC09G36830D, BnaC09g36840D, BnaC09g37230D, BnaC09g38820D, BnaC09g39050D,
BnaC09g39060D, BnaC09g39370D, BnaC09g40070D, BnaC09g40130D, BnaC09g40160D, BnaC09g40170D, BnaC09g41000D, BnaC09g41150D, BnaC09g42250D, BnaC09g44000D, BnaC09g45090D, BnaC09g45340D, BnaC09g46520D, BnaC09g46840D, BnaC09g47120D, BnaC09g47450D, BnaC09g47460D, BnaC09g47820D, BnaC09g47830D, BnaC09g48440D, BnaC09g49010D, BnaC09g49680D, BnaC09g49790D, BnaC09g49820D, BnaC09g49950D,
BnaC09g50650D, BNAC09G50690D, BnaC09g50790D, BnaC09g51140D, BnaC09g51160D, BnaC09g51260D, BnaC09g51310D, BnaC09g52040D, BnaC09g52430D, BnaC09g52590D, BnaC09g52600D, BnaC09g52980D, BnaC09g53440D, BnaC09g53550D, BnaC09g53610D, BnaCnng00140D, BnaCnng00380D, BnaCnng01040D, BNACNNG01430D, BnaCnng01970D, BnaCnng02540D, BnaCnng02920D, BnaCnng03200D, BnaCnng03210D, BnaCnng03220D,
BnaCnng03230D, BnaCnng03610D, BnaCnng03790D, BnaCnng04930D, BnaCnng05410D, BnaCnng05520D, BnaCnng05530D, BnaCnng05930D, BnaCnng05940D, BnaCnng06350D, BnaCnng08120D, BnaCnng08540D, BnaCnng08960D, BnaCnng09030D, BnaCnng09270D, BnaCnng09560D, BnaCnng09640D, BnaCnng10040D, BnaCnng10190D, BnaCnng10610D, BnaCnng10890D, BnaCnng11920D, BnaCnng12650D, BnaCnng13300D, BnaCnng13900D,
BnaCnng15170D, BnaCnng15410D, BnaCnng15880D, BnaCnng15970D, BnaCnng16180D, BnaCnng17180D, BnaCnng17220D, BnaCnng18450D, BnaCnng18840D, BnaCnng19770D, BnaCnng20210D, BnaCnng21070D, BnaCnng21200D, BnaCnng21880D, BnaCnng23940D, BnaCnng24440D, BnaCnng24510D, BnaCnng25590D, BnaCnng25900D, BnaCnng25960D, BnaCnng28500D, BnaCnng28680D, BNACNNG29530D, BnaCnng30750D, BnaCnng31410D,
BnaCnng31490D, BnaCnng31900D, BnaCnng31980D, BnaCnng32500D, BnaCnng32700D, BNACNNG33190D, BnaCnng33590D, BnaCnng34610D, BnaCnng35050D, BnaCnng35860D, BnaCnng35870D, BnaCnng36360D, BnaCnng39710D, BnaCnng39920D, BnaCnng40350D, BnaCnng40400D, BnaCnng40770D, BNACNNG41560D, BnaCnng41770D, BnaCnng42510D, BnaCnng43800D, BnaCnng46230D, BnaCnng46450D, BnaCnng46770D, BnaCnng46900D,
BnaCnng47960D, BnaCnng48720D, BnaCnng49640D, BnaCnng50980D, BnaCnng51130D, BnaCnng51810D, BnaCnng52150D, BnaCnng52650D, BnaCnng53880D, BnaCnng53890D, BnaCnng54050D, BNACNNG54850D, BnaCnng55240D, BnaCnng55850D, BnaCnng56480D, BnaCnng56500D, BnaCnng56800D, BnaCnng57520D, BnaCnng59550D, BnaCnng59700D, BnaCnng60730D, BnaCnng60840D, BnaCnng61740D, BnaCnng61980D, BnaCnng63180D,
BnaCnng63290D, BnaCnng64330D, BnaCnng64450D, BnaCnng64470D, BnaCnng64840D, BnaCnng65440D, BnaCnng65530D, BnaCnng65860D, BnaCnng66190D, BnaCnng66250D, BnaCnng66390D, BnaCnng66540D, BnaCnng67000D, BnaCnng67100D, BnaCnng67130D, BnaCnng68590D, BnaCnng69370D, BnaCnng69830D, BnaCnng70760D, BnaCnng71090D, BnaCnng71550D, BnaCnng71620D, BnaCnng72580D, BnaCnng74400D, BnaCnng74560D,
BnaCnng75910D, BnaCnng75930D, BnaCnng76110D, BnaCnng76840D, BnaCnng77060D, BnaCnng77620D, BnaCnng77630D, BnaCnng78180D, BnaCnng78420D, BnaCnng78500D, BnaUnng01520D, BnaUnng01930D, BnaUnng02050D, BnaUnng02540D, BnaUnng02810D, BnaUnng03040D, BnaUnng03380D, BnaUnng03430D, BnaUnng04280D, BnaUnng04290D
